# Folate transport and metabolism - Hydrocurvibacter sulfurireducens
KEGG pathway hsj04981
Organism: Hydrocurvibacter sulfurireducens (Prokaryotes > Bacteria > Campylobacterota > Hydrocurvibacte)
Projected from a reference pathway through KEGG orthologs, so not all of it need apply to this organism.
Only part of this genome's gene assignments is listed here.
Class: Organismal Systems > Digestive system

Genes
- metH (WCY03_00790): 5-methyltetrahydrofolate--homocysteine methyltransferase [K00548; EC 2.1.1.13]
- WCY03_06920: serine hydroxymethyltransferase [K00600; EC 2.1.2.1]
